EMBL GEMs Leifsonia rubra CMS 76R: Polyprenyl Metabolism
Organism: Leifsonia rubra CMS 76R
4 reactions and 1 gene.
The model file names no subsystems; reactions are grouped by the subsystem or pathway that their identifiers have in BiGG, VMH, KEGG or MetaCyc, so a group may be only a fragment of its pathway.

- Farnesyl diphosphate + 7 Isopentenyl diphosphate -> 7 Diphosphate + (E,E,E,E,E,E,E,Z,Z) Decaprenyl diphosphate in the cytosol. DCPDPS, no gene assigned.
- Isopentenyl diphosphate + (E,E,E,E,E,E,E,Z,Z) Decaprenyl diphosphate -> Diphosphate + Undecaprenyl diphosphate in the cytosol. UDPDPS2, encoded by WP_021809010.1.
- Farnesyl diphosphate + 7 Isopentenyl diphosphate -> 7 Diphosphate + All trans Decaprenyl diphosphate in the cytosol. Decaprenyl synthase (EC 2.5.1.91), no gene assigned.
- Isopentenyl diphosphate + All trans Decaprenyl diphosphate -> Diphosphate + Undecaprenyl diphosphate in the cytosol. Undecaprenyl-diphosphate synthase, encoded by WP_021809010.1.